Organism: Spirodela polyrhiza
Source: MapMan bin assignment (MapMan store resource 545)

Genes assigned to this bin (1):
- spipo5g0071700

MapMan bin: RNA processing > organelle machinery > pre-RNA splicing > mitochondrial RNA splicing > splicing factor (MISF26)
Identifier: 16.6.1.2.11
Parent bin: RNA processing > organelle machinery > pre-RNA splicing > mitochondrial RNA splicing
